Glycogen biosynthesis in Chryseobacterium soli

Class: Glycan biosynthesis. Proteins placed by automatic annotation (unreviewed entries).

Member: starch synthase (EC 2.4.1.21). Genes: glgA (IW15_12215, A0A086A6K2)
  [(1->4)-alpha-D-glucosyl](n) + ADP-alpha-D-glucose = [(1->4)-alpha-D-glucosyl](n+1) + ADP + H(+) [RHEA:18189]
Other members. Genes: glgB (IW15_12225, A0A086A6K4)
